Valine, leucine and isoleucine degradation - Populus euphratica (Euphrates poplar)
KEGG pathway peu00280
Organism: Populus euphratica (Euphrates poplar) (Eukaryotes > Plants > Eudicots > Willow family)
Projected from a reference pathway through KEGG orthologs, so not all of it need apply to this organism.
Class: Metabolism > Amino acid metabolism

[Leucine degradation, leucine => acetoacetate + acetyl-CoA (module M00036, complete in this genome)]
(1) L-Leucine <=> 4-Methyl-2-oxopentanoate. L-Leucine + 2-Oxoglutarate <=> 4-Methyl-2-oxopentanoate + L-Glutamate (R01090, EC 2.6.1.42). Catalysed by branched-chain amino acid aminotransferase: 105120515, BCAT3 (105130491), 105109576, 105109590.
(2) 4-Methyl-2-oxopentanoate + Enzyme N6-(lipoyl)lysine => [Dihydrolipoyllysine-residue (2-methylpropanoyl)transferase] S-(3-methylbutanoyl)dihydrolipoyllysine. 4-Methyl-2-oxopentanoate + Thiamin diphosphate <=> 3-Methyl-1-hydroxybutyl-ThPP + CO2 (R07601, EC 1.2.4.4). Catalysed by 2-oxoisovalerate dehydrogenase E1 component subunit alpha: 105130387, 105127722, 105114693; 2-oxoisovalerate dehydrogenase E1 component subunit beta: 105126074. Then: 3-Methyl-1-hydroxybutyl-ThPP + Enzyme N6-(lipoyl)lysine <=> [Dihydrolipoyllysine-residue (2-methylpropanoyl)transferase] S-(3-methylbutanoyl)dihydrolipoyllysine + Thiamin diphosphate (R07602, EC 1.2.4.4). Catalysed by 2-oxoisovalerate dehydrogenase E1 component subunit alpha: 105130387, 105127722, 105114693; 2-oxoisovalerate dehydrogenase E1 component subunit beta: 105126074.
(3) [Dihydrolipoyllysine-residue (2-methylpropanoyl)transferase] S-(3-methylbutanoyl)dihydrolipoyllysine => 3-Methylbutanoyl-CoA + Enzyme N6-(dihydrolipoyl)lysine. 3-Methylbutanoyl-CoA + Enzyme N6-(dihydrolipoyl)lysine <=> CoA + [Dihydrolipoyllysine-residue (2-methylpropanoyl)transferase] S-(3-methylbutanoyl)dihydrolipoyllysine (R04097, EC 2.3.1.168). Catalysed by 2-oxoisovalerate dehydrogenase E2 component (dihydrolipoyl transacylase): 105115128, BCE2 (105115650).
(4) Enzyme N6-(dihydrolipoyl)lysine => Enzyme N6-(lipoyl)lysine. Enzyme N6-(dihydrolipoyl)lysine + NAD+ <=> Enzyme N6-(lipoyl)lysine + NADH + H+ (R07618, EC 1.8.1.4). Catalysed by dihydrolipoyl dehydrogenase: 105118992, 105122055, 105114975, LPD1 (105122725), 105115793.
(5) From the product of step 3: 3-Methylbutanoyl-CoA => 3-Methylcrotonyl-CoA. 3-Methylbutanoyl-CoA + FAD <=> 3-Methylcrotonyl-CoA + FADH2 (R04095, EC 1.3.8.4, 1.3.8.7). Catalysed by acyl-CoA dehydrogenase: 105113367, 105115633, 105112436; isovaleryl-CoA dehydrogenase: IVD (105139596).
(6) 3-Methylcrotonyl-CoA => 3-Methylglutaconyl-CoA. ATP + 3-Methylcrotonyl-CoA + HCO3- <=> ADP + Orthophosphate + 3-Methylglutaconyl-CoA (R04138, EC 6.4.1.4). Catalysed by 3-methylcrotonyl-CoA carboxylase alpha subunit: MCCA (105131401); 3-methylcrotonyl-CoA carboxylase beta subunit: MCCB (105108122).
(7) 3-Methylglutaconyl-CoA <=> (S)-3-Hydroxy-3-methylglutaryl-CoA. (S)-3-Hydroxy-3-methylglutaryl-CoA <=> 3-Methylglutaconyl-CoA + H2O (R02085, EC 4.2.1.18). Catalysed by methylglutaconyl-CoA hydratase: 105141903, 105130911.
(8) (S)-3-Hydroxy-3-methylglutaryl-CoA => Acetoacetate. (S)-3-Hydroxy-3-methylglutaryl-CoA <=> Acetyl-CoA + Acetoacetate (R01360, EC 4.1.3.4). Catalysed by hydroxymethylglutaryl-CoA lyase: 105133932, 105136935, 105114293.

[Further reactions]
- 3-Methyl-2-oxobutanoic acid + Thiamin diphosphate => 2-Methyl-1-hydroxypropyl-ThPP. 3-Methyl-2-oxobutanoic acid + Thiamin diphosphate <=> 2-Methyl-1-hydroxypropyl-ThPP + CO2 (R07599, EC 1.2.4.4). Catalysed by 2-oxoisovalerate dehydrogenase E1 component subunit alpha: 105130387, 105127722, 105114693; 2-oxoisovalerate dehydrogenase E1 component subunit beta: 105126074.
- 2-Methyl-1-hydroxypropyl-ThPP + Enzyme N6-(lipoyl)lysine <=> [Dihydrolipoyllysine-residue (2-methylpropanoyl)transferase] S-(2-methylpropanoyl)dihydrolipoyllysine + Thiamin diphosphate (R07600, EC 1.2.4.4). Catalysed by 2-oxoisovalerate dehydrogenase E1 component subunit alpha: 105130387, 105127722, 105114693; 2-oxoisovalerate dehydrogenase E1 component subunit beta: 105126074.
- (S)-3-Methyl-2-oxopentanoic acid + Thiamin diphosphate => 2-Methyl-1-hydroxybutyl-ThPP. (S)-3-Methyl-2-oxopentanoic acid + Thiamin diphosphate <=> 2-Methyl-1-hydroxybutyl-ThPP + CO2 (R07603, EC 1.2.4.4). Catalysed by 2-oxoisovalerate dehydrogenase E1 component subunit alpha: 105130387, 105127722, 105114693; 2-oxoisovalerate dehydrogenase E1 component subunit beta: 105126074.
- Enzyme N6-(lipoyl)lysine + 2-Methyl-1-hydroxybutyl-ThPP => [Dihydrolipoyllysine-residue (2-methylpropanoyl)transferase] S-(2-methylbutanoyl)dihydrolipoyllysine + Thiamin diphosphate. 2-Methyl-1-hydroxybutyl-ThPP + Enzyme N6-(lipoyl)lysine <=> [Dihydrolipoyllysine-residue (2-methylpropanoyl)transferase] S-(2-methylbutanoyl)dihydrolipoyllysine + Thiamin diphosphate (R07604, EC 1.2.4.4). Catalysed by 2-oxoisovalerate dehydrogenase E1 component subunit alpha: 105130387, 105127722, 105114693; 2-oxoisovalerate dehydrogenase E1 component subunit beta: 105126074.
- [Dihydrolipoyllysine-residue (2-methylpropanoyl)transferase] S-(2-methylbutanoyl)dihydrolipoyllysine => (S)-2-Methylbutanoyl-CoA + Enzyme N6-(dihydrolipoyl)lysine. (S)-2-Methylbutanoyl-CoA + Enzyme N6-(dihydrolipoyl)lysine <=> CoA + [Dihydrolipoyllysine-residue (2-methylpropanoyl)transferase] S-(2-methylbutanoyl)dihydrolipoyllysine (R03174, EC 2.3.1.168). Catalysed by 2-oxoisovalerate dehydrogenase E2 component (dihydrolipoyl transacylase): 105115128, BCE2.
- (S)-2-Methylbutanoyl-CoA => 2-Methylbut-2-enoyl-CoA. (S)-2-Methylbutanoyl-CoA + Acceptor <=> 2-Methylbut-2-enoyl-CoA + Reduced acceptor (R03172, EC 1.3.8.7). Catalysed by acyl-CoA dehydrogenase: 105113367, 105115633, 105112436.
- 2-Methylbut-2-enoyl-CoA => (2S,3S)-3-Hydroxy-2-methylbutanoyl-CoA. (2S,3S)-3-Hydroxy-2-methylbutanoyl-CoA <=> 2-Methylbut-2-enoyl-CoA + H2O (R04204, EC 4.2.1.17). Catalysed by enoyl-CoA hydratase: 105122438, 105115385.
- 2-Methylacetoacetyl-CoA => Propanoyl-CoA + Acetyl-CoA. Propanoyl-CoA + Acetyl-CoA <=> CoA + 2-Methylacetoacetyl-CoA (R00927, EC 2.3.1.16). Catalysed by acetyl-CoA acyltransferase 1: 105109242, 105109243, 105122972, 105132579, 105112837.
- Acetyl-CoA <=> Acetoacetyl-CoA. 2 Acetyl-CoA <=> CoA + Acetoacetyl-CoA (R00238, EC 2.3.1.16, 2.3.1.9). Catalysed by acetyl-CoA C-acetyltransferase: 105109356, 105113552; acetyl-CoA acyltransferase 1: 105109242, 105109243, 105122972, 105132579, 105112837.
- Acetyl-CoA + Acetoacetyl-CoA => (S)-3-Hydroxy-3-methylglutaryl-CoA. (S)-3-Hydroxy-3-methylglutaryl-CoA + CoA <=> Acetyl-CoA + H2O + Acetoacetyl-CoA (R01978, EC 2.3.3.10). Catalysed by hydroxymethylglutaryl-CoA synthase: 105128986, 105132181.
- [Dihydrolipoyllysine-residue (2-methylpropanoyl)transferase] S-(2-methylpropanoyl)dihydrolipoyllysine => 2-Methylpropanoyl-CoA + Enzyme N6-(dihydrolipoyl)lysine. 2-Methylpropanoyl-CoA + Enzyme N6-(dihydrolipoyl)lysine <=> CoA + [Dihydrolipoyllysine-residue (2-methylpropanoyl)transferase] S-(2-methylpropanoyl)dihydrolipoyllysine (R02662, EC 2.3.1.168). Catalysed by 2-oxoisovalerate dehydrogenase E2 component (dihydrolipoyl transacylase): 105115128, BCE2.
- 2-Methylpropanoyl-CoA => 2-Methylprop-2-enoyl-CoA. 2-Methylpropanoyl-CoA + Acceptor <=> 2-Methylprop-2-enoyl-CoA + Reduced acceptor (R02661, EC 1.3.8.7). Catalysed by acyl-CoA dehydrogenase: 105113367, 105115633, 105112436.
- 2-Methylprop-2-enoyl-CoA => (S)-3-Hydroxyisobutyryl-CoA. 2-Methylprop-2-enoyl-CoA + H2O <=> (S)-3-Hydroxyisobutyryl-CoA (R04224, EC 4.2.1.17). Catalysed by enoyl-CoA hydratase: 105122438, 105115385.
- (S)-3-Hydroxyisobutyryl-CoA => (S)-3-Hydroxyisobutyrate. (S)-3-Hydroxyisobutyryl-CoA + H2O <=> CoA + (S)-3-Hydroxyisobutyrate (R05064, EC 3.1.2.4). Catalysed by 3-hydroxyisobutyryl-CoA hydrolase: 105131721, 105115523, 105140060, 105140061, 105126904, 105108741, 105130583, 105113990, 105113994, 105119989, 105117633.
- (S)-3-Hydroxyisobutyrate <=> (S)-Methylmalonate semialdehyde. (S)-3-Hydroxyisobutyrate + NAD+ <=> (S)-Methylmalonate semialdehyde + NADH + H+ (R05066, EC 1.1.1.31). Catalysed by 3-hydroxyisobutyrate dehydrogenase: 105111530, 105112904; 3-hydroxyisobutyrate/3-hydroxypropionate dehydrogenase: 105136238.
- (S)-Methylmalonate semialdehyde => Methylmalonate. (S)-Methylmalonate semialdehyde + NAD+ + H2O <=> Methylmalonate + NADH + H+ (R03869, EC 1.2.1.3). Catalysed by aldehyde dehydrogenase (NAD+): ALDH3H1 (105127783), 105139547, 105139548, 105109973, 105128564, 105112268, 105130341, 105107247, 105109452, 105110194, ALDH3F1 (105126661); aldehyde dehydrogenase family 7 member A1: 105133969, 105133435.
- Methylmalonate => (R)-Methylmalonyl-CoA. Methylmalonate + CoA + ATP <=> (R)-Methylmalonyl-CoA + AMP + Diphosphate (R03383, EC 6.2.1.-). Catalysed by malonyl-CoA/methylmalonyl-CoA synthetase: AAE13 (105113729).
- 3-Methylcrotonyl-CoA <=> 3-Hydroxyisovaleryl-CoA. 3-Hydroxyisovaleryl-CoA <=> 3-Methylcrotonyl-CoA + H2O (R04137, EC 4.2.1.17). Catalysed by enoyl-CoA hydratase: 105122438, 105115385.
- L-Valine <=> 3-Methyl-2-oxobutanoic acid. L-Valine + 2-Oxoglutarate <=> 3-Methyl-2-oxobutanoic acid + L-Glutamate (R01214, EC 2.6.1.42). Catalysed by branched-chain amino acid aminotransferase: 105120515, BCAT3, 105109576, 105109590.
- (R)-3-Amino-2-methylpropanoate <=> 2-Methyl-3-oxopropanoate. (R)-3-Amino-2-methylpropanoate + Pyruvate <=> 2-Methyl-3-oxopropanoate + L-Alanine (R02050, EC 2.6.1.40). Catalysed by alanine-glyoxylate transaminase / (R)-3-amino-2-methylpropionate-pyruvate transaminase: AGT2 (105126463), PYD4 (105121878), 105110289.
- 2-Methyl-3-oxopropanoate => Propanoyl-CoA. 2-Methyl-3-oxopropanoate + CoA + NAD+ <=> Propanoyl-CoA + CO2 + NADH + H+ (R00922, EC 1.2.1.27). Catalysed by malonate-semialdehyde dehydrogenase (acetylating) / methylmalonate-semialdehyde dehydrogenase: 105109975, 105109991, 105111606, 105113801.
- L-Isoleucine <=> (S)-3-Methyl-2-oxopentanoic acid. L-Isoleucine + 2-Oxoglutarate <=> (S)-3-Methyl-2-oxopentanoic acid + L-Glutamate (R02199, EC 2.6.1.42). Catalysed by branched-chain amino acid aminotransferase: 105120515, BCAT3, 105109576, 105109590.

[Modules complete in this genome]
- Leucine degradation, leucine => acetoacetate + acetyl-CoA (M00036)
